Taurine and hypotaurine metabolism - Cyanobium gracile
KEGG pathway cgc00430
Organism: Cyanobium gracile (Prokaryotes > Bacteria > Cyanobacteriota > Cyanobium)
Derived from the reference map by orthology, which does not show that the pathway is active here.
Class: Metabolism > Metabolism of other amino acids

[Reactions]
- Acetyl phosphate <=> Acetate. ATP + Acetate <=> ADP + Acetyl phosphate (R00315, EC 2.7.2.1). Catalysed by acetate kinase: Cyagr_2441.
- L-Cysteate => Taurine. L-Cysteate <=> Taurine + CO2 (R01682, EC 4.1.1.15). Catalysed by glutamate decarboxylase: Cyagr_2398.
- Taurine => 5-L-Glutamyl-taurine. (5-L-Glutamyl)-peptide + Taurine <=> Peptide + 5-L-Glutamyl-taurine (R01687, EC 2.3.2.2). Catalysed by gamma-glutamyltranspeptidase / glutathione hydrolase: Cyagr_1099.
- L-Alanine <=> Pyruvate. L-Alanine + NAD+ + H2O <=> Pyruvate + Ammonia + NADH + H+ (R00396, EC 1.4.1.1). Catalysed by alanine dehydrogenase: Cyagr_3173.
- 3-Sulfino-L-alanine => Hypotaurine. 3-Sulfino-L-alanine <=> Hypotaurine + CO2 (R02466, EC 4.1.1.15). Catalysed by glutamate decarboxylase: Cyagr_2398.
